CTP biosynthesis via salvage pathway in Lactobacillus hominis DSM 23910 = CRBIP 24.179

Class: Pyrimidine metabolism. Proteins placed by automatic annotation (unreviewed entries).

Sub-pathway: CTP from cytidine
Step 1 of 3: uridine/cytidine kinase (EC 2.7.1.48). Genes: udk (BN55_02415, I7LAE2)
  uridine + ATP = UMP + ADP + H(+) [RHEA:16825]
  cytidine + ATP = CMP + ADP + H(+) [RHEA:24674]
